Cell cycle organisation > cytokinesis > preprophase microtubule organization > TON1-TRM-PP2A (TTP) preprophase band formation complex > PP2A-phosphatase regulatory component TON2/FASS
Dioscorea dumetorum, MapMan bin assignment (PLAZA 5.0)

Identifier: 13.4.1.2.5
Parent bin: Cell cycle organisation > cytokinesis > preprophase microtubule organization > TON1-TRM-PP2A (TTP) preprophase band formation complex

Genes assigned to this bin (3):
- DDU272G0330
- DDU329G0006
- DDU337G0015
